Chlorocyclohexane and chlorobenzene degradation - Pseudoxanthomonas sp. SE1
KEGG pathway psse00361
Organism: Pseudoxanthomonas sp. SE1 (Prokaryotes > Bacteria > other Gammaproteobacteria > Pseudoxanthomonas)
Derived from the reference map by orthology, which does not show that the pathway is active here.
Only part of this genome's gene assignments is listed here.
Class: Metabolism > Xenobiotics biodegradation and metabolism

Reactions
2,5-Dichloro-carboxymethylenebut-2-en-4-olide => 2,5-Dichloro-4-oxohex-2-enedioate. 2,5-Dichloro-carboxymethylenebut-2-en-4-olide + H2O <=> 2,5-Dichloro-4-oxohex-2-enedioate (R06835, EC 3.1.1.45). Catalysed by carboxymethylenebutenolidase: OY559_12810, OY559_15125.
cis-2-Chloro-4-carboxymethylenebut-2-en-1,4-olide => 2-Chloromaleylacetate. cis-2-Chloro-4-carboxymethylenebut-2-en-1,4-olide + H2O <=> 2-Chloromaleylacetate (R05511, EC 3.1.1.45). Catalysed by carboxymethylenebutenolidase: OY559_12810, OY559_15125.
trans-4-Carboxymethylenebut-2-en-4-olide => 2-Maleylacetate. trans-4-Carboxymethylenebut-2-en-4-olide + H2O <=> 2-Maleylacetate (R06838, EC 3.1.1.45). Catalysed by carboxymethylenebutenolidase: OY559_12810, OY559_15125.
cis-4-Carboxymethylenebut-2-en-4-olide => 2-Maleylacetate. cis-4-Carboxymethylenebut-2-en-4-olide + H2O <=> 2-Maleylacetate (R03893, EC 3.1.1.45). Catalysed by carboxymethylenebutenolidase: OY559_12810, OY559_15125.
Protoanemonin => cis-Acetylacrylate. Protoanemonin + H2O <=> cis-Acetylacrylate (R05510, EC 3.1.1.45). Catalysed by carboxymethylenebutenolidase: OY559_12810, OY559_15125.
2,3,5-Trichlorodienelactone => 2,3,5-Trichloromaleylacetate. 2,3,5-Trichlorodienelactone + H2O <=> 2,3,5-Trichloromaleylacetate (R09136, EC 3.1.1.45). Catalysed by carboxymethylenebutenolidase: OY559_12810, OY559_15125.
